A KEGG organism pathway
Organism: Halotia branconii (Prokaryotes > Bacteria > Cyanobacteriota > Halotia)
Derived from the reference map by orthology, which does not show that the pathway is active here.

## Genes
  QI031_13030: DHH family phosphoesterase [K07462; EC 3.1.-.-]
  recJ (QI031_21200): single-stranded-DNA-specific exonuclease RecJ [K07462; EC 3.1.-.-]
  QI031_10305: single-stranded DNA-binding protein [K03111]
  recF (QI031_27520): DNA replication/repair protein RecF [K03629]
  recR (QI031_01540): recombination mediator RecR [K06187]
  recA (QI031_14230): recombinase RecA [K03553]
  ruvA (QI031_16875): Holliday junction branch migration protein RuvA [K03550]
  ruvB (QI031_02490): Holliday junction branch migration DNA helicase RuvB [K03551; EC 5.6.2.4]
  ruvC (QI031_18990): crossover junction endodeoxyribonuclease RuvC [K01159; EC 3.1.21.10]
  recG (QI031_16500): ATP-dependent DNA helicase RecG [K03655; EC 5.6.2.4]
  QI031_12225: DNA polymerase III subunit alpha [K02337; EC 2.7.7.7]
  QI031_13405: trans-splicing intein-formed DNA polymerase III subunit alpha C-terminal partner DnaE-C [K02337; EC 2.7.7.7]
  dnaN (QI031_14910): DNA polymerase III subunit beta [K02338; EC 2.7.7.7]
  QI031_03685: DNA polymerase III subunit gamma/tau [K02343; EC 2.7.7.7]
  holA (QI031_06435): DNA polymerase III subunit delta [K02340; EC 2.7.7.7]
  QI031_09760: DNA polymerase III subunit delta' [K02341; EC 2.7.7.7]
  priA (QI031_17040): primosomal protein N' [K04066; EC 5.6.2.4]

Name of this pathway: Homologous recombination - Halotia branconii
KEGG pathway hbq03440
Class: Genetic Information Processing > Replication and repair
